Pathway: Ovarian steroidogenesis - Ochotona curzoniae (black-lipped pika)
KEGG pathway ocz04913
Organism: Ochotona curzoniae (black-lipped pika) (Eukaryotes > Animals > Mammals > Lagomorpha)
Genes are placed on KEGG's reference pathway by orthology. The organism may not use every step.
Class: Organismal Systems > Endocrine system

Interactions and regulation (reference wiring, genes placed by orthology):
* Key: -> activation, -| inhibition, => induced expression, =| repressed expression, --- binding, -+- dissociation, ..> indirect effect, -/- lost interaction, ... state change.
* CGA/121155121 [LHB] -> LHCGR
* LHCGR -> GNAS/121161676 [GNAS]
* GNAS/121161676 [GNAS] -> ADCY1 group (ADCY1, ADCY2, ADCY3, ADCY4, ADCY5, ADCY6, ADCY7, ADCY8, ADCY9, 121167840 [ADCY9]); PLA2G4D group (PLA2G4D, PLA2G4E, PLA2G4F, PLA2G4C, PLA2G4A, 121148749 [PLA2G4], 121168189 [PLA2G4], 121168193 [PLA2G4], 121168201 [PLA2G4], 121168202 [PLA2G4])
* ADCY1 group -> 3',5'-Cyclic AMP
* 3',5'-Cyclic AMP -> PRKACB/PRKACA/121169193 [PKA]; PLA2G4D group
* PRKACB/PRKACA/121169193 [PKA] => STAR; 121166473 [HSD3B] (indirect effect)
* INS -> INSR
* IGF1 -> IGF1R
* CGA -> FSHR
* FSHR -> GNAS/121161676 [GNAS]
* PRKACB/PRKACA/121169193 [PKA] => 121148961 [CYP19A]; HSD17B2/121148053 [AKR1C3]; HSD17B7 (indirect effect)

Genes:
* 121166473: 3 beta-hydroxysteroid dehydrogenase/Delta 5-->4-isomerase-like isoform X1 [K00070; EC 1.1.1.145, 5.3.3.1]
* ALOX5 (121149862): arachidonate 5-lipoxygenase [K00461; EC 1.13.11.34]
* 121149194: cholesterol monooxygenase (side-chain-cleaving) [K00498; EC 1.14.15.6]
* 121148053: estradiol 17 beta-dehydrogenase 5-like [K04119; EC 1.1.1.51, 1.1.1.188, 1.1.1.213, 1.1.1.357]
* FSHR (121165405): follicle stimulating hormone receptor [K04247]
* LHCGR (121165403): lutropin-choriogonadotropic hormone receptor [K04248]
* PRKACB (121161067): (RefSeq) cAMP-dependent protein kinase catalytic subunit beta isoform X1 [K04345; EC 2.7.11.11]
* PRKACA (121163359): (RefSeq) cAMP-dependent protein kinase catalytic subunit alpha isoform X1 [K04345; EC 2.7.11.11]
* 121169193: cAMP-dependent protein kinase catalytic subunit alpha-like [K04345; EC 2.7.11.11]
* INS (121150300): insulin [K04526]
* INSR (121163108): (RefSeq) insulin receptor isoform X1 [K04527; EC 2.7.10.1]
* GNAS (121161675): (RefSeq) guanine nucleotide-binding protein G(s) subunit alpha isoforms XLas isoform X1 [K04632]
* 121161676: neuroendocrine secretory protein 55-like [K04632]
* IGF1R (121148868): (RefSeq) insulin-like growth factor 1 receptor isoform X1 [K05087; EC 2.7.10.1]
* IGF1 (121159418): insulin-like growth factor 1 [K05459]
* 121148292: cytochrome P450 family 1 subfamily A1 [K07408; EC 1.14.14.1]
* 121165290: cytochrome P450 family 1 subfamily B1 [K07410; EC 1.14.14.1]
* 121148961: aromatase [K07434; EC 1.14.14.14]
* ADCY1 (121145781): adenylate cyclase 1 [K08041; EC 4.6.1.1]
* ADCY2 (121154425): adenylate cyclase 2 [K08042; EC 4.6.1.1]
* ADCY3 (121164722): adenylate cyclase 3 [K08043; EC 4.6.1.1]
* ADCY4 (121148746): adenylate cyclase 4 [K08044; EC 4.6.1.1]
* ADCY5 (121171163): adenylate cyclase 5 [K08045; EC 4.6.1.1]
* ADCY6 (121155232): adenylate cyclase 6 [K08046; EC 4.6.1.1]
* ADCY7 (121158099): adenylate cyclase 7 [K08047; EC 4.6.1.1]
* ADCY8 (121155949): adenylate cyclase 8 [K08048; EC 4.6.1.1]
* ADCY9 (121151714): adenylate cyclase 9 [K08049; EC 4.6.1.1]
* 121167840: adenylate cyclase 9 [K08049; EC 4.6.1.1]
* 121155121: lutropin subunit beta [K08521]
* CGA (121158369): glycoprotein hormones alpha chain [K08522]
* PTGS2 (121159914): prostaglandin-endoperoxide synthase 2 [K11987; EC 1.14.99.1]
* LDLR (121160481): (RefSeq) low-density lipoprotein receptor [K12473]
* HSD17B2 (121157881): 17beta-estradiol 17-dehydrogenase / 3alpha(17beta)-hydroxysteroid dehydrogenase (NAD+) [K13368; EC 1.1.1.62, 1.1.1.239]
* HSD17B7 (121171599): 17beta-estradiol 17-dehydrogenase / 3beta-hydroxysteroid 3-dehydrogenase [K13373; EC 1.1.1.62, 1.1.1.270]
* SCARB1 (121160935): (RefSeq) scavenger receptor class B member 1 isoform X1 [K13885]
* PLA2G4D (121148387): cytosolic phospholipase A2 [K16342; EC 3.1.1.4]
* 121148749: cytosolic phospholipase A2 [K16342; EC 3.1.1.4]
* PLA2G4E (121149165): cytosolic phospholipase A2 [K16342; EC 3.1.1.4]
* PLA2G4F (121149205): cytosolic phospholipase A2 [K16342; EC 3.1.1.4]
* PLA2G4C (121154837): cytosolic phospholipase A2 [K16342; EC 3.1.1.4]
* PLA2G4A (121159915): cytosolic phospholipase A2 [K16342; EC 3.1.1.4]
* 121168189: cytosolic phospholipase A2 [K16342; EC 3.1.1.4]
* 121168193: cytosolic phospholipase A2 [K16342; EC 3.1.1.4]
* 121168201: cytosolic phospholipase A2 [K16342; EC 3.1.1.4]
* 121168202: cytosolic phospholipase A2 [K16342; EC 3.1.1.4]
* BMP6 (121159022): bone morphogenetic protein 6 [K16620]
* STAR (121149942): steroidogenic acute regulatory protein, mitochondrial [K16931]
